# Starch and sucrose metabolism - Oncorhynchus tshawytscha (Chinook salmon)
KEGG pathway otw00500
Organism: Oncorhynchus tshawytscha (Chinook salmon) (Eukaryotes > Animals > Fishes > other Teleostei)
The steps and any description are KEGG's general ones. This genome's genes are matched to them by orthology.
Class: Metabolism > Carbohydrate metabolism

[Glycogen biosynthesis, glucose-1P => glycogen/starch (module M00854, complete in this genome)]
Step 1: D-Glucose 1-phosphate => UDP-glucose. UTP + D-Glucose 1-phosphate <=> Diphosphate + UDP-glucose (R00289, EC 2.7.7.9). Catalysed by UTP--glucose-1-phosphate uridylyltransferase: 112230373, 112240480, 112265281.
Step 2: UDP-glucose => Amylose. UDP-glucose + Amylose <=> UDP + Amylose (R00292, EC 2.4.1.11). Catalysed by glycogen synthase: gys2 (112216793), gys1 (112238546); glycogenin: gyg1b (112216164), 112236107, 112238630, 112254026, 112255423.
Step 3: From the substrate of step 1: D-Glucose 1-phosphate => ADP-glucose. Reaction R00948. No gene is listed for this step.
Step 4: ADP-glucose => Amylose. Reaction R02421. No gene is listed for this step.
Step 5: Amylose <=> Starch (R02110, EC 2.4.1.18). Catalysed by 1,4-alpha-glucan branching enzyme: gbe1b (112238628), gbe1a (121841628).

[Glycogen degradation, glycogen => glucose-6P (module M00855, complete in this genome)]
Step 1: Starch => D-Glucose 1-phosphate. Starch + Orthophosphate <=> Amylose + D-Glucose 1-phosphate (R02111, EC 2.4.1.1). Catalysed by glycogen phosphorylase: 112214892, 112228972, pygma (112231181), pygl (112237588), 112247874, pygb (112252912), 112260068; glycogen debranching enzyme: 112215549, agla (112227058), 112260354.
Step 2: D-Glucose 1-phosphate <=> D-Glucose 6-phosphate (R08639, EC 5.4.2.2). Catalysed by phosphoglucomutase: 112250689, pgm1 (112251362), 112260229.

[Further reactions]
  D-Glucose => D-Glucose 6-phosphate. ATP + D-Glucose <=> ADP + D-Glucose 6-phosphate (R00299, EC 2.7.1.1, 2.7.1.2). Catalysed by hexokinase: 112224663, 112248649, hk1 (112257180), hkdc1 (112257193), 112257904, 112262692, 112265239; glucokinase: 112248784, 112262625.
  D-Glucose 6-phosphate => D-Glucose. D-Glucose 6-phosphate + H2O <=> D-Glucose + Orthophosphate (R00303, EC 3.1.3.9). Catalysed by glucose-6-phosphatase: 112223541, 112224175, 112224176, g6pc3 (112224512), 112236295, 112258789.
  alpha,alpha-Trehalose => D-Glucose. alpha,alpha-Trehalose + H2O <=> 2 D-Glucose (R00010, EC 3.2.1.28). Catalysed by alpha,alpha-trehalase: treh (112237530).
  D-Glucose 6-phosphate <=> D-Fructose 6-phosphate (R00771, EC 5.3.1.9). Catalysed by glucose-6-phosphate isomerase: gpia (112218828), gpib (112249341), 112249607.
  D-Glucose 1-phosphate => alpha-D-Glucose 1,6-bisphosphate. 3-Phospho-D-glyceroyl phosphate + D-Glucose 1-phosphate <=> 3-Phospho-D-glycerate + alpha-D-Glucose 1,6-bisphosphate (R01660, EC 2.7.1.106). Catalysed by glucose-1,6-bisphosphate synthase: pgm2l1 (112266695).
  Cellobiose => D-Glucose. Cellobiose + H2O <=> 2 D-Glucose (R00306, EC 3.2.1.21). Catalysed by beta-glucosidase: gba3 (112259984).
  Cellodextrin => Cellobiose + D-Glucose. Cellodextrin + (n-2) H2O <=> (n-2) D-Glucose + Cellobiose (R02887, EC 3.2.1.21). Catalysed by beta-glucosidase: gba3.
  Starch => D-Glucose. Starch + H2O <=> D-Glucose + Starch (R01790, EC 3.2.1.3). Catalysed by maltase-glucoamylase: si (112236299).
  Starch <=> Dextrin + Maltose (R02112, EC 3.2.1.1). Catalysed by alpha-amylase: 112215526, 112240021.
  Maltose => D-Glucose. Maltose + H2O <=> 2 D-Glucose (R00028, EC 3.2.1.20). Catalysed by maltase-glucoamylase: si; lysosomal alpha-glucosidase: gaa2 (112253207), gaa (112259065).
  Dextrin => D-Glucose. Dextrin + H2O <=> D-Glucose + Dextrin (R01791, EC 3.2.1.3). Catalysed by maltase-glucoamylase: si.
  Maltodextrin => Maltose. Maltodextrin + H2O <=> Maltose (R11262, EC 3.2.1.1). Catalysed by alpha-amylase: 112215526, 112240021.
  UDP-glucose => D-Glucose 1-phosphate. UDP-glucose + H2O <=> UMP + D-Glucose 1-phosphate (R00287, EC 3.6.1.9). Catalysed by ectonucleotide pyrophosphatase/phosphodiesterase family member 1/3: 112217433, enpp1 (112249961), 112264759.
  Sucrose => D-Glucose + D-Fructose. Sucrose + H2O <=> D-Fructose + D-Glucose (R00801, EC 3.2.1.20). Catalysed by maltase-glucoamylase: si; lysosomal alpha-glucosidase: gaa2, gaa.
  D-Fructose => D-Fructose 6-phosphate. ATP + D-Fructose <=> ADP + D-Fructose 6-phosphate (R00760, EC 2.7.1.1). Catalysed by hexokinase: 112224663, 112248649, hk1, hkdc1, 112257904, 112262692, 112265239.
  beta-D-Glucoside => D-Glucose. beta-D-Glucoside + H2O <=> D-Glucose + ROH (R03527, EC 3.2.1.21). Catalysed by beta-glucosidase: gba3.

[Other genes on the map]
  pgm2 (112242305): LOW QUALITY PROTEIN: phosphoglucomutase-2 [K15779; EC 5.4.2.2, 5.4.2.7]
  121842589: phosphoglucomutase-2-like [K15779; EC 5.4.2.2, 5.4.2.7]
  121843181: LOW QUALITY PROTEIN: phosphoglucomutase-2-like [K15779; EC 5.4.2.2, 5.4.2.7]

[Modules complete in this genome]
  Glycogen degradation, glycogen => glucose-6P (M00855)
  Glycogen biosynthesis, glucose-1P => glycogen/starch (M00854)
